# Ubiquinone and other terpenoid-quinone biosynthesis - Devosia sp. H5989
KEGG pathway deq00130
Organism: Devosia sp. H5989 (Prokaryotes > Bacteria > Alphaproteobacteria > Devosia)
Genes are placed on KEGG's reference pathway by orthology. The organism may not use every step.
Class: Metabolism > Metabolism of cofactors and vitamins

Ubiquinone (UQ), also called coenzyme Q, and plastoquinone (PQ) are electron carriers in oxidative phosphorylation and photosynthesis, respectively. The quinoid nucleus of ubiquinone is derived from the shikimate pathway; 4-hydroxybenzoate is directly formed from chorismate in bacteria, while it can be formed from either chorismate or tyrosine in yeast. The following biosynthesis of terpenoid moiety involves reactions of prenylation, decarboxylation, and three hydroxylations alternating with three methylations. The order of these reactions are somewhat different between bacteria and yeast. Phylloquinone (vitamin K1), menaquinone (vitamin K2), and tocopherol (vitamin E) are fat-soluble vitamins. Phylloquinone is a compound present in all photosynthetic plants serving as a cofactor for photosystem I-mediated electron transport. Menaquinone is an obligatory component of the electron-transfer pathway in bacteria.

Ubiquinone biosynthesis, prokaryotes, chorismate (+ polyprenyl-PP) => ubiquinol (module M00117, partly present)
1) Chorismate <=> 4-Hydroxybenzoate. Reaction R01302. No gene is listed for this step.
2) 4-Hydroxybenzoate + all-trans-Polyprenyl diphosphate => 4-Hydroxy-3-polyprenylbenzoate. all-trans-Polyprenyl diphosphate + 4-Hydroxybenzoate <=> 4-Hydroxy-3-polyprenylbenzoate + Diphosphate (R05000, EC 2.5.1.39). Catalysed by 4-hydroxybenzoate polyprenyltransferase: XM25_01370.
3) 4-Hydroxy-3-polyprenylbenzoate => 2-Polyprenylphenol. Reaction R04985. No gene is listed for this step.
4) 2-Polyprenylphenol => 2-Polyprenyl-6-hydroxyphenol. Reaction R08768. No gene is listed for this step.
5) 2-Polyprenyl-6-hydroxyphenol => 2-Polyprenyl-6-methoxyphenol. 2-Polyprenyl-6-hydroxyphenol + S-Adenosyl-L-methionine <=> 2-Polyprenyl-6-methoxyphenol + S-Adenosyl-L-homocysteine (R08769, EC 2.1.1.222). Catalysed by 2-polyprenyl-6-hydroxyphenyl methylase / 3-demethylubiquinone-9 3-methyltransferase: XM25_15530.
6) 2-Polyprenyl-6-methoxyphenol => 2-Methoxy-6-all-trans-polyprenyl-1,4-benzoquinol. 2-Polyprenyl-6-methoxyphenol + Oxygen <=> 2-Methoxy-6-all-trans-polyprenyl-1,4-benzoquinol + H2O (R12658, EC 1.14.13.-). Catalysed by 2-octaprenyl-6-methoxyphenol hydroxylase: XM25_17540, XM25_06145.
7) 2-Methoxy-6-all-trans-polyprenyl-1,4-benzoquinol => 5-Methoxy-2-methyl-3-(all-trans-polyprenyl)benzene-1,4-diol. S-Adenosyl-L-methionine + 2-Methoxy-6-all-trans-polyprenyl-1,4-benzoquinol <=> S-Adenosyl-L-homocysteine + 5-Methoxy-2-methyl-3-(all-trans-polyprenyl)benzene-1,4-diol (R09737, EC 2.1.1.201). Catalysed by demethylmenaquinone methyltransferase / 2-methoxy-6-polyprenyl-1,4-benzoquinol methylase: UbiE (XM25_18345).
8) 5-Methoxy-2-methyl-3-(all-trans-polyprenyl)benzene-1,4-diol => 3-Demethylubiquinol. Reaction R12067. No gene is listed for this step.
9) 3-Demethylubiquinol => Ubiquinol. S-Adenosyl-L-methionine + 3-Demethylubiquinol <=> S-Adenosyl-L-homocysteine + Ubiquinol (R12657, EC 2.1.1.64). Catalysed by 2-polyprenyl-6-hydroxyphenyl methylase / 3-demethylubiquinone-9 3-methyltransferase: XM25_15530.

Further reactions
* 2-Methyl-6-phytylquinol => 2,3-Dimethyl-5-phytylquinol. 2-Methyl-6-phytylquinol + S-Adenosyl-L-methionine <=> 2,3-Dimethyl-5-phytylquinol + S-Adenosyl-L-homocysteine (R07501, EC 2.1.1.295). Catalysed by MPBQ/MSBQ methyltransferase: XM25_18770.
* 6-Geranylgeranyl-2-methylbenzene-1,4-diol => 6-Geranylgeranyl-2,3-dimethylbenzene-1,4-diol. S-Adenosyl-L-methionine + 6-Geranylgeranyl-2-methylbenzene-1,4-diol <=> S-Adenosyl-L-homocysteine + 6-Geranylgeranyl-2,3-dimethylbenzene-1,4-diol (R10710, EC 2.1.1.295). Catalysed by MPBQ/MSBQ methyltransferase: XM25_18770.
* Demethylmenaquinol => Menaquinol. Demethylmenaquinol + S-Adenosyl-L-methionine <=> Menaquinol + S-Adenosyl-L-homocysteine (R09736, EC 2.1.1.163). Catalysed by demethylmenaquinone methyltransferase / 2-methoxy-6-polyprenyl-1,4-benzoquinol methylase: UbiE.
* 2-Methyl-6-solanyl-1,4-benzoquinol => Plastoquinol-9. S-Adenosyl-L-methionine + 2-Methyl-6-solanyl-1,4-benzoquinol <=> S-Adenosyl-L-homocysteine + Plastoquinol-9 (R10709, EC 2.1.1.295). Catalysed by MPBQ/MSBQ methyltransferase: XM25_18770.
* Phylloquinone => Phylloquinol. Phylloquinone + NADH + H+ <=> Phylloquinol + NAD+ (R03816, EC 1.6.5.2). Catalysed by NAD(P)H dehydrogenase (quinone): XM25_10780; NAD(P)H dehydrogenase (quinone): XM25_07210.
* Menaquinone => Menaquinol. Menaquinone + H+ + NADH <=> Menaquinol + NAD+ (R02964, EC 1.6.5.2). Catalysed by NAD(P)H dehydrogenase (quinone): XM25_10780; NAD(P)H dehydrogenase (quinone): XM25_07210.
* 4-Hydroxybenzoyl-CoA => 4-Hydroxybenzoate. 4-Hydroxybenzoyl-CoA + H2O <=> 4-Hydroxybenzoate + CoA (R01301, EC 3.1.2.23). Catalysed by 4-hydroxybenzoyl-CoA thioesterase: XM25_21580.
* 2-Polyprenyl-6-methoxyphenol + Oxygen <=> 2-Polyprenyl-6-methoxy-1,4-benzoquinone + H2O (R08773, EC 1.14.13.-). Catalysed by 2-octaprenyl-6-methoxyphenol hydroxylase: XM25_17540, XM25_06145.
* 2-Polyprenyl-6-methoxy-1,4-benzoquinone + S-Adenosyl-L-methionine <=> 2-Polyprenyl-3-methyl-6-methoxy-1,4-benzoquinone + S-Adenosyl-L-homocysteine (R08774). Catalysed by demethylmenaquinone methyltransferase / 2-methoxy-6-polyprenyl-1,4-benzoquinol methylase: UbiE.

Compounds on the reference map, across all species
L-Tyrosine; 4-Hydroxybenzoate; p-Coumaroyl-CoA; Chorismate; Geranyl diphosphate; Geranylgeranyl diphosphate; Ubiquinol; trans-Cinnamate; Homogentisate; 4-Coumarate; Menaquinone; Isochorismate; 3-(4-Hydroxyphenyl)pyruvate; Phylloquinone; alpha-Tocopherol; gamma-Tocopherol; 2-Succinylbenzoate; 4-Hydroxybenzoyl-CoA; 2-Succinylbenzoyl-CoA; Phylloquinol; 1,4-Dihydroxy-2-naphthoate; (R)-3-(4-Hydroxyphenyl)lactate; 4-(beta-D-Glucosyloxy)benzoate; all-trans-Nonaprenyl diphosphate; Phytyl diphosphate; 2-Polyprenylphenol; (1R,6R)-6-Hydroxy-2-succinylcyclohexa-2,4-diene-1-carboxylate; Menaquinol; all-trans-Polyprenyl diphosphate; 4-Hydroxy-3-polyprenylbenzoate; Vitamin K1 epoxide; Spirodilactone; Geranylhydroquinone; 2-Phytyl-1,4-naphthoquinone; delta-Tocopherol; beta-Tocopherol; alpha-Tocotrienol; beta-Tocotrienol; gamma-Tocotrienol; delta-Tocotrienol; 1,4-Dihydroxy-2-naphthoyl-CoA; 2-Methyl-6-phytylquinol; 2,3-Dimethyl-5-phytylquinol; 2-Succinyl-5-enolpyruvyl-6-hydroxy-3-cyclohexene-1-carboxylate; Plastoquinol-9; Futalosine; Dehypoxanthine futalosine; Cyclic dehypoxanthine futalosine; 1,4-Dihydroxy-6-naphthoate; Shikonin; 2-Polyprenyl-6-hydroxyphenol; 2-Polyprenyl-6-methoxyphenol; 3,4-Dihydroxy-5-polyprenylbenzoate; 3-Methoxy-4-hydroxy-5-polyprenylbenzoate; 2-Methyl-6-solanyl-1,4-benzoquinol; Geranyl-hydroxybenzoate; 3''-Hydroxy-geranylhydroquinone; Deoxyshikonin; Dihydroechinofuran; Dihydroshikonofuran; Demethylmenaquinol; 2-Methoxy-6-all-trans-polyprenyl-1,4-benzoquinol; 5-Methoxy-2-methyl-3-(all-trans-polyprenyl)benzene-1,4-diol; 2,3-Epoxymenaquinone; 6-Geranylgeranyl-2-methylbenzene-1,4-diol; 6-Geranylgeranyl-2,3-dimethylbenzene-1,4-diol; 3-[(1-Carboxyvinyl)oxy]benzoate; 6-Amino-6-deoxyfutalosine; Demethylphylloquinol; 3-Demethylubiquinol; 2-Carboxy-1,4-naphthoquinone

Related pathways
* Oxidative phosphorylation; Phenylalanine, tyrosine and tryptophan biosynthesis; Terpenoid backbone biosynthesis
